Organism: Neoroseomonas alkaliterrae. Proteins placed by automatic annotation (unreviewed entries).

Sub-pathway: (S)-tetrahydrodipicolinate from L-aspartate
Step 1 of 4: aspartate kinase (EC 2.7.2.4). Genes: FHS88_001733 (A0A840XM21)
  L-aspartate + ATP = 4-phospho-L-aspartate + ADP [RHEA:23776]
Step 2 of 4: aspartate-semialdehyde dehydrogenase (EC 1.2.1.11). Genes: asd (FHS88_001353, A0A840XL17), asd (FHS88_003676, A0A840XY28)
  L-aspartate 4-semialdehyde + phosphate + NADP(+) = 4-phospho-L-aspartate + NADPH + H(+) [RHEA:24284]
Step 3 of 4: 4-hydroxy-tetrahydrodipicolinate synthase (EC 4.3.3.7). Genes: dapA (FHS88_002192, A0A840XQ75)
  L-aspartate 4-semialdehyde + pyruvate = (2S,4S)-4-hydroxy-2,3,4,5-tetrahydrodipicolinate + H2O + H(+) [RHEA:34171]
Step 4 of 4: 4-hydroxy-tetrahydrodipicolinate reductase (EC 1.17.1.8). Genes: dapB (FHS88_003706, A0A840XY58)
  (S)-2,3,4,5-tetrahydrodipicolinate + NADP(+) + H2O = (2S,4S)-4-hydroxy-2,3,4,5-tetrahydrodipicolinate + NADPH + H(+) [RHEA:35331]
  (S)-2,3,4,5-tetrahydrodipicolinate + NAD(+) + H2O = (2S,4S)-4-hydroxy-2,3,4,5-tetrahydrodipicolinate + NADH + H(+) [RHEA:35323]

Sub-pathway: LL-2,6-diaminopimelate from (S)-tetrahydrodipicolinate (succinylase route)
Step 1 of 3: 2,3,4,5-tetrahydropyridine-2,6-dicarboxylate N-succinyltransferase (EC 2.3.1.117). Genes: dapD (FHS88_001034, A0A840XK59)
  (S)-2,3,4,5-tetrahydrodipicolinate + succinyl-CoA + H2O = (S)-2-succinylamino-6-oxoheptanedioate + CoA [RHEA:17325]
Step 3 of 3: succinyl-diaminopimelate desuccinylase (EC 3.5.1.18). Genes: dapE (FHS88_001035, A0A840XQE6)
  N-succinyl-(2S,6S)-2,6-diaminopimelate + H2O = (2S,6S)-2,6-diaminopimelate + succinate [RHEA:22608]

Sub-pathway: DL-2,6-diaminopimelate from LL-2,6-diaminopimelate
Step 1 of 1: diaminopimelate epimerase (EC 5.1.1.7). Genes: dapF (FHS88_000010, A0A840XMD9)
  (2S,6S)-2,6-diaminopimelate = meso-2,6-diaminopimelate [RHEA:15393]

Sub-pathway: L-lysine from DL-2,6-diaminopimelate
Step 1 of 1: diaminopimelate decarboxylase (EC 4.1.1.20). Genes: lysA (FHS88_003609, A0A840YA74)
  meso-2,6-diaminopimelate + H(+) = L-lysine + CO2 [RHEA:15101]

Pathway: L-lysine biosynthesis via DAP pathway (amino-acid biosynthesis) in Neoroseomonas alkaliterrae.
